# Glycolysis / Gluconeogenesis - Acholeplasma brassicae
KEGG pathway abra00010
Organism: Acholeplasma brassicae (Prokaryotes > Bacteria > Mycoplasmatota > Acholeplasma)
The steps and any description are KEGG's general ones. This genome's genes are matched to them by orthology.
Class: Metabolism > Carbohydrate metabolism

[Glycolysis (Embden-Meyerhof pathway), glucose => pyruvate (module M00001, complete in this genome)]
(1) alpha-D-Glucose => alpha-D-Glucose 6-phosphate. ATP + alpha-D-Glucose <=> ADP + alpha-D-Glucose 6-phosphate (R01786, EC 2.7.1.2). Catalysed by glucokinase: BN85302320.
(2) alpha-D-Glucose 6-phosphate <=> D-Fructose 6-phosphate (R13199, EC 5.3.1.9). Catalysed by glucose-6-phosphate isomerase: pgi (BN85316080).
(3) D-Fructose 6-phosphate => D-Fructose 1,6-bisphosphate. ATP + D-Fructose 6-phosphate <=> ADP + D-Fructose 1,6-bisphosphate (R00756, EC 2.7.1.11). Catalysed by 6-phosphofructokinase 1: pfkA (BN85312770); ATP-dependent phosphofructokinase / diphosphate-dependent phosphofructokinase: pfkA2 (BN85312780).
(4) D-Fructose 1,6-bisphosphate <=> Glycerone phosphate + D-Glyceraldehyde 3-phosphate (R01068, EC 4.1.2.13). Catalysed by fructose-bisphosphate aldolase, class II: fba (BN85316430).
(5) Glycerone phosphate <=> D-Glyceraldehyde 3-phosphate. D-Glyceraldehyde 3-phosphate <=> Glycerone phosphate (R01015, EC 5.3.1.1). Catalysed by triosephosphate isomerase (TIM): tpiA (BN85313780).
(6) D-Glyceraldehyde 3-phosphate <=> 3-Phospho-D-glyceroyl phosphate. D-Glyceraldehyde 3-phosphate + Orthophosphate + NAD+ <=> 3-Phospho-D-glyceroyl phosphate + NADH + H+ (R01061, EC 1.2.1.12). Catalysed by glyceraldehyde 3-phosphate dehydrogenase (phosphorylating): gapA (BN85313450).
(7) 3-Phospho-D-glyceroyl phosphate <=> 3-Phospho-D-glycerate. ATP + 3-Phospho-D-glycerate <=> ADP + 3-Phospho-D-glyceroyl phosphate (R01512, EC 2.7.2.3). Catalysed by phosphoglycerate kinase: pgk (BN85313810).
(8) 3-Phospho-D-glycerate <=> 2-Phospho-D-glycerate. 2-Phospho-D-glycerate <=> 3-Phospho-D-glycerate (R01518, EC 5.4.2.12). Catalysed by 2,3-bisphosphoglycerate-independent phosphoglycerate mutase: gpmI (BN85310440).
(9) 2-Phospho-D-glycerate <=> Phosphoenolpyruvate. 2-Phospho-D-glycerate <=> Phosphoenolpyruvate + H2O (R00658, EC 4.2.1.11). Catalysed by enolase 1/2/3: eno (BN85310390).
(10) Phosphoenolpyruvate => Pyruvate. ATP + Pyruvate <=> ADP + Phosphoenolpyruvate (R00200, EC 2.7.1.40). Catalysed by pyruvate kinase: pykF (BN85312760), pykF (BN85311780).

[Further reactions]
- Pyruvate <=> Acetyl-CoA. 2 Reduced ferredoxin + Acetyl-CoA + CO2 + 2 H+ <=> 2 Oxidized ferredoxin + Pyruvate + CoA (R01196, EC 1.2.7.1, 1.2.7.11). Catalysed by 2-oxoglutarate/2-oxoacid ferredoxin oxidoreductase subunit alpha: BN85308230; 2-oxoglutarate/2-oxoacid ferredoxin oxidoreductase subunit beta: BN85308240; pyruvate-ferredoxin/flavodoxin oxidoreductase: nifJ (BN85314020).
- alpha-D-Glucose <=> beta-D-Glucose (R01602, EC 5.1.3.3). Catalysed by aldose 1-epimerase: galM (BN85305480), galM (BN85314810).
- beta-D-Glucose => beta-D-Glucose 6-phosphate. ATP + beta-D-Glucose <=> ADP + beta-D-Glucose 6-phosphate (R01600, EC 2.7.1.2). Catalysed by glucokinase: BN85302320.
- alpha-D-Glucose 6-phosphate <=> beta-D-Glucose 6-phosphate (R02739, EC 5.3.1.9). Catalysed by glucose-6-phosphate isomerase: pgi.
- alpha-D-Glucose 6-phosphate <=> beta-D-Fructose 6-phosphate (R02740, EC 5.3.1.9). Catalysed by glucose-6-phosphate isomerase: pgi.
- D-Fructose 6-phosphate <=> D-Fructose 1,6-bisphosphate. Diphosphate + D-Fructose 6-phosphate <=> Orthophosphate + D-Fructose 1,6-bisphosphate (R00764, EC 2.7.1.90). Catalysed by ATP-dependent phosphofructokinase / diphosphate-dependent phosphofructokinase: pfkA2.
- Pyruvate <=> Phosphoenolpyruvate. ATP + Pyruvate + Orthophosphate <=> AMP + Phosphoenolpyruvate + Diphosphate (R00206, EC 2.7.9.1). Catalysed by pyruvate, orthophosphate dikinase: ppdK (BN85316570).
- Acetaldehyde <=> Acetate. Acetaldehyde + NAD+ + H2O <=> Acetate + NADH + H+ (R00710, EC 1.2.1.3). Catalysed by aldehyde dehydrogenase (NAD+): BN85312140.
- Ethanol <=> Acetaldehyde. Ethanol + NAD+ <=> Acetaldehyde + NADH + H+ (R00754, EC 1.1.1.1). Catalysed by acetaldehyde dehydrogenase / alcohol dehydrogenase: ADH2 (BN85310500).
- D-Glucose 1-phosphate <=> alpha-D-Glucose 6-phosphate (R00959, EC 5.4.2.2). Catalysed by phosphoglucomutase: pgm (BN85308620).

[Modules complete in this genome]
- Glycolysis, core module involving three-carbon compounds (M00002)
- Glycolysis (Embden-Meyerhof pathway), glucose => pyruvate (M00001)
- Pyruvate oxidation, pyruvate => acetyl-CoA (M00307)
